MapMan bin: Solute transport > carrier-mediated transport > TOC superfamily
Species: Glycine max
Database: MapMan bin assignment (PLAZA 5.0)
Identifier: 24.2.6
Parent bin: Solute transport > carrier-mediated transport
Child terms with annotated genes: Solute transport > carrier-mediated transport > TOC superfamily > sugar efflux transporter (SWEET) (48); Solute transport > carrier-mediated transport > TOC superfamily > transport protein (TSUP) (22); Solute transport > carrier-mediated transport > TOC superfamily > transport protein (NiCoT) (4)

Solute transport > carrier-mediated transport > TOC superfamily > sugar efflux transporter (SWEET) (48):
- Glyma.06G200800
- LOC100787235 (bidirectional sugar transporter N3)
- LOC100791106 (bidirectional sugar transporter SWEET12)
- LOC100794159 (sugar efflux transporter)
- LOC100802303 (bidirectional sugar transporter SWEET4)
- LOC113000740 (bidirectional sugar transporter SWEET4)
- SWEET1 (sugar efflux transporter SWEET1)
- SWEET10 (sugar efflux transporter SWEET10)
- SWEET11 (sugar efflux transporter SWEET11)
- SWEET13 (sugar efflux transporter SWEET13)
- SWEET14 (sugar efflux transporter SWEET14)
- SWEET15 (sugar efflux transporter SWEET15)
- SWEET16 (sugar efflux transporter SWEET16)
- SWEET17 (sugar efflux transporter SWEET17)
- SWEET2 (sugar efflux transporter SWEET2)
- SWEET20 (sugar efflux transporter SWEET20)
- SWEET21 (sugar efflux transporter SWEET21)
- SWEET24 (sugar efflux transporter SWEET24)
- SWEET25 (sugar efflux transporter SWEET25)
- SWEET26 (sugar efflux transporter SWEET26)
- SWEET28 (sugar efflux transporter SWEET28)
- SWEET29 (sugar efflux transporter SWEET29)
- SWEET30 (sugar efflux transporter SWEET30)
- SWEET31 (sugar efflux transporter SWEET31)
- SWEET32 (sugar efflux transporter SWEET32)
- SWEET33 (sugar efflux transporter SWEET33)
- SWEET34 (sugar efflux transporter SWEET34)
- SWEET36 (sugar efflux transporter SWEET36)
- SWEET37 (sugar efflux transporter SWEET37)
- SWEET38 (sugar efflux transporter SWEET38)
- SWEET39 (sugar efflux transporter SWEET39)
- SWEET4 (sugar efflux transporter SWEET4)
- SWEET40 (sugar efflux transporter SWEET40)
- SWEET41 (sugar efflux transporter SWEET41)
- SWEET42 (sugar efflux transporter SWEET42)
- SWEET43 (sugar efflux transporter SWEET43)
- SWEET44 (sugar efflux transporter SWEET44)
- SWEET45 (sugar efflux transporter SWEET45)
- SWEET46 (sugar efflux transporter SWEET46)
- SWEET47 (sugar efflux transporter SWEET47)
- SWEET48 (sugar efflux transporter SWEET48)
- SWEET49 (sugar efflux transporter SWEET49)
- SWEET5 (sugar efflux transporter SWEET5)
- SWEET50 (sugar efflux transporter SWEET50)
- SWEET52 (sugar efflux transporter SWEET52)
- SWEET7 (sugar efflux transporter SWEET7)
- SWEET8 (sugar efflux transporter SWEET8)
- SWEET9 (sugar efflux transporter SWEET9)

Solute transport > carrier-mediated transport > TOC superfamily > transport protein (TSUP) (22):
- LOC100816633 (sulfite exporter TauE/SafE family protein 3)
- LOC100789748 (membrane protein-like protein)
- LOC100817312 (sulfite exporter TauE/SafE family protein 3)
- LOC100810784 (sulfite exporter TauE/SafE family protein 3)
- LOC100790958 (sulfite exporter TauE/SafE family protein 5)
- LOC100802321 (sulfite exporter TauE/SafE family protein 3)
- LOC100806202 (sulfite exporter TauE/SafE family protein 2)
- LOC100789733 (sulfite exporter TauE/SafE family protein 3)
- LOC100807336 (sulfite exporter TauE/SafE family protein 4)
- LOC100809318 (sulfite exporter TauE/SafE family protein 3)
- LOC100801788 (sulfite exporter TauE/SafE family protein 3)
- LOC100801441 (sulfite exporter TauE/SafE family protein 3)
- LOC100807603 (sulfite exporter TauE/SafE family protein 3)
- LOC100788770 (sulfite exporter TauE/SafE family protein 4)
- LOC100818240 (sulfite exporter TauE/SafE family protein 3)
- LOC100781779 (sulfite exporter TauE/SafE family protein 3)
- LOC100801244 (sulfite exporter TauE/SafE family protein 3)
- LOC100803518 (YfcA domain-containing protein)
- LOC100819316 (sulfite exporter TauE/SafE family protein 3)
- LOC100818778 (sulfite exporter TauE/SafE family protein 3)
- LOC100816528 (sulfite exporter TauE/SafE family protein 3)
- LOC100804918 (sulfite exporter TauE/SafE family protein 4)

Solute transport > carrier-mediated transport > TOC superfamily > transport protein (NiCoT) (4):
LOC100788216, LOC100799220, LOC100812030, LOC100818218
